A KEGG organism pathway
Organism: Pseudomonas fragi (Prokaryotes > Bacteria > other Gammaproteobacteria > Pseudomonas)
Genes are placed on KEGG's reference pathway by orthology. The organism may not use every step.
Only part of this genome's gene assignments is listed here.

[Reaction sequence 1]
1) D-Glucose 1-phosphate => dTDP-glucose. dTTP + D-Glucose 1-phosphate <=> Diphosphate + dTDP-glucose (R02328, EC 2.7.7.24). Catalysed by glucose-1-phosphate thymidylyltransferase: AV641_08260.
2) dTDP-glucose => dTDP-4-oxo-6-deoxy-D-glucose. dTDP-glucose <=> dTDP-4-oxo-6-deoxy-D-glucose + H2O (R06513, EC 4.2.1.46). Catalysed by dTDP-glucose 4,6-dehydratase: AV641_21890.
3) dTDP-4-oxo-6-deoxy-D-glucose <=> dTDP-4-dehydro-beta-L-rhamnose (R06514, EC 5.1.3.13). Catalysed by dTDP-4-dehydrorhamnose 3,5-epimerase: AV641_08265.
4) dTDP-4-dehydro-beta-L-rhamnose => dTDP-L-rhamnose. dTDP-L-rhamnose + NADP+ <=> dTDP-4-dehydro-beta-L-rhamnose + NADPH + H+ (R02777, EC 1.1.1.133). Catalysed by dTDP-4-dehydrorhamnose reductase: AV641_02705, AV641_21895.

[Further reactions]
- D-Glucose 1-phosphate <=> D-Glucose 6-phosphate (R08639, EC 5.4.2.2). Catalysed by phosphoglucomutase: AV641_12205; phosphomannomutase / phosphoglucomutase: AV641_00490.
- 1D-myo-Inositol 3-phosphate => myo-Inositol. 1D-myo-Inositol 3-phosphate + H2O <=> myo-Inositol + Orthophosphate (R01187, EC 3.1.3.25). Catalysed by myo-inositol-1(or 4)-monophosphatase: AV641_04560, AV641_16950.
- myo-Inositol => 2,4,6/3,5-Pentahydroxycyclohexanone. myo-Inositol + NAD+ <=> 2,4,6/3,5-Pentahydroxycyclohexanone + NADH + H+ (R01183, EC 1.1.1.18). Catalysed by myo-inositol 2-dehydrogenase / D-chiro-inositol 1-dehydrogenase: AV641_09210, AV641_13790.
- D-Glucose => D-Glucose 6-phosphate. ATP + D-Glucose <=> ADP + D-Glucose 6-phosphate (R00299, EC 2.7.1.2). Catalysed by glucokinase: AV641_17490.

The pathway described above: Streptomycin biosynthesis - Pseudomonas fragi
KEGG pathway pfz00521
Class: Metabolism > Biosynthesis of other secondary metabolites

[Modules complete in this genome]
- dTDP-L-Rha biosynthesis, Glc-1P => dTDP-L-Rha (M00793)
